MapMan bin: Multi-process regulation > RAM (Regulation of Ace2 and Morphogenesis) signalling > scaffold component (MO25)
Species: Elaeis guineensis
Database: MapMan bin assignment (PLAZA 5.0)
Identifier: 27.12.4
Parent bin: Multi-process regulation > RAM (Regulation of Ace2 and Morphogenesis) signalling

Genes assigned to this bin (3):
- p5.00_sc00137_p0007
- p5.00_sc00279_p0012
- p5.00_sc00288_p0011
